Organism: Dioscorea dumetorum
Source: MapMan bin assignment (PLAZA 5.0)

Genes assigned to this bin (1):
- DDU500G0216

MapMan bin: Protein biosynthesis > ribosome biogenesis > large ribosomal subunit (LSU) > LSU proteome > component RPP3
Identifier: 17.1.2.1.48
Parent bin: Protein biosynthesis > ribosome biogenesis > large ribosomal subunit (LSU) > LSU proteome
